# Protein homeostasis > ubiquitin-proteasome system > ubiquitin-fold protein conjugation > Cullin-based ubiquitylation complexes > CUL4-DDB1 E3 ubiquitin ligase complexes > substrate adaptor activities

Organism: Marchantia polymorpha
Source: MapMan bin assignment (PLAZA 5.0)

Protein homeostasis > ubiquitin-proteasome system > ubiquitin-fold protein conjugation > Cullin-based ubiquitylation complexes > CUL4-DDB1 E3 ubiquitin ligase complexes > substrate adaptor activities > substrate adaptor (OZS3) (1):
Mapoly0020s0160

Protein homeostasis > ubiquitin-proteasome system > ubiquitin-fold protein conjugation > Cullin-based ubiquitylation complexes > CUL4-DDB1 E3 ubiquitin ligase complexes > substrate adaptor activities > substrate adaptor (ABD1) (1):
- Mapoly0034s0106

Protein homeostasis > ubiquitin-proteasome system > ubiquitin-fold protein conjugation > Cullin-based ubiquitylation complexes > CUL4-DDB1 E3 ubiquitin ligase complexes > substrate adaptor activities > substrate adaptor (ASG2) (1):
Mapoly0005s0266

Protein homeostasis > ubiquitin-proteasome system > ubiquitin-fold protein conjugation > Cullin-based ubiquitylation complexes > CUL4-DDB1 E3 ubiquitin ligase complexes > substrate adaptor activities > COP1-SPA substrate adaptor subcomplex (2):
- Mapoly0100s0059
- Mapoly0143s0030

Identifier: 19.2.2.8.3.4
Parent bin: Protein homeostasis > ubiquitin-proteasome system > ubiquitin-fold protein conjugation > Cullin-based ubiquitylation complexes > CUL4-DDB1 E3 ubiquitin ligase complexes
Child terms with annotated genes: Protein homeostasis > ubiquitin-proteasome system > ubiquitin-fold protein conjugation > Cullin-based ubiquitylation complexes > CUL4-DDB1 E3 ubiquitin ligase complexes > substrate adaptor activities > substrate adaptor (OZS3) (1); Protein homeostasis > ubiquitin-proteasome system > ubiquitin-fold protein conjugation > Cullin-based ubiquitylation complexes > CUL4-DDB1 E3 ubiquitin ligase complexes > substrate adaptor activities > substrate adaptor (ABD1) (1); Protein homeostasis > ubiquitin-proteasome system > ubiquitin-fold protein conjugation > Cullin-based ubiquitylation complexes > CUL4-DDB1 E3 ubiquitin ligase complexes > substrate adaptor activities > substrate adaptor (ASG2) (1); Protein homeostasis > ubiquitin-proteasome system > ubiquitin-fold protein conjugation > Cullin-based ubiquitylation complexes > CUL4-DDB1 E3 ubiquitin ligase complexes > substrate adaptor activities > COP1-SPA substrate adaptor subcomplex (2)
